A KEGG organism pathway
Organism: Sulfurospirillum deleyianum (Prokaryotes > Bacteria > Campylobacterota > Sulfurospirillum)
Genes are placed on KEGG's reference pathway by orthology. The organism may not use every step.

Genes:
- Sdel_1059: short-chain dehydrogenase/reductase SDR [K00076; EC 1.1.1.159]

This pathway is Secondary bile acid biosynthesis - Sulfurospirillum deleyianum.
KEGG pathway sdl00121
Class: Metabolism > Lipid metabolism
